3-deoxy-D-manno-octulosonate biosynthesis in Campylobacter gracilis RM3268

Class: Carbohydrate biosynthesis. Proteins placed by automatic annotation (unreviewed entries).

Sub-pathway: 3-deoxy-D-manno-octulosonate from D-ribulose 5-phosphate
Step 2 of 3: 3-deoxy-8-phosphooctulonate synthase (EC 2.5.1.55). Genes: kdsA (CAMGR0001_0618, C8PI21)
  D-arabinose 5-phosphate + phosphoenolpyruvate + H2O = 3-deoxy-alpha-D-manno-2-octulosonate-8-phosphate + phosphate [RHEA:14053]
